# RNA processing > RNA modification > thiolation > CTU1-URM1 pathway

Organism: Setaria italica
Source: MapMan bin assignment (PLAZA 5.0)

RNA processing > RNA modification > thiolation > CTU1-URM1 pathway > mercaptopyruvate sulfurtransferase (MST/RDH) (2):
- Seita.1G076100
- Seita.3G383600

RNA processing > RNA modification > thiolation > CTU1-URM1 pathway > sulfur carrier protein (URM1) (1):
- Seita.2G309300

RNA processing > RNA modification > thiolation > CTU1-URM1 pathway > adenylyltransferase (CNX5) (2):
Seita.4G058000, Seita.7G187700

RNA processing > RNA modification > thiolation > CTU1-URM1 pathway > CTU1-CTU2 tRNA thiouridylase complex (2):
- Seita.1G329400
- Seita.3G370400

Identifier: 16.5.5.1
Parent bin: RNA processing > RNA modification > thiolation
Child terms with annotated genes: RNA processing > RNA modification > thiolation > CTU1-URM1 pathway > mercaptopyruvate sulfurtransferase (MST/RDH) (2); RNA processing > RNA modification > thiolation > CTU1-URM1 pathway > sulfur carrier protein (URM1) (1); RNA processing > RNA modification > thiolation > CTU1-URM1 pathway > adenylyltransferase (CNX5) (2); RNA processing > RNA modification > thiolation > CTU1-URM1 pathway > CTU1-CTU2 tRNA thiouridylase complex (2)
